Singulisphaera sp. Ch08 Ch08T
=============================

Carbohydrate-active enzymes of this genome, by CAZy family (locus or protein name [GenBank protein]).
Taxonomy ID: 3120278
Lineage: cellular organisms; Bacteria; Pseudomonadati; PVC group; Planctomycetota; Planctomycetia; Isosphaerales; Isosphaeraceae; Singulisphaera
Glycoside Hydrolases (GH) in 60 proteins; GlycosylTransferases (GT) in 119 proteins; Polysaccharide Lyases (PL) in 5 proteins; Carbohydrate Esterases (CE) in 9 proteins; Carbohydrate-Binding Modules (CBM) in 19 proteins

GH1
  V5E97_31375 [XBH02784.1]
GH2
  V5E97_00870 [XBH04594.1]
GH5
  V5E97_33080 [XBH03104.1]
  V5E97_02155 [XBH04845.1]
  V5E97_31610 [XBH02827.1]
GH10
  V5E97_27585 [XBH02069.1]
GH13
  V5E97_07965 [XBH05956.1]
  V5E97_18690 [XBH07981.1]
  V5E97_16380 (TreY) [XBH07549.1]
  V5E97_16370 [XBH08337.1]
  V5E97_16375 (TreS) [XBH07548.1]
  V5E97_23685 [XBH01349.1]
  V5E97_16385 (TreZ) [XBH07550.1]
GH15
  V5E97_02065 (fragment) [XBH08447.1]
  V5E97_21395 [XBH00910.1]
GH18
  V5E97_33315 [XBH03150.1]
GH33
  V5E97_35310 [XBH03536.1]
  V5E97_16140 [XBH07505.1]
  V5E97_03665 [XBH05129.1]
  V5E97_31560 [XBH02818.1]
GH33+GH33+GH33
  V5E97_04730 [XBH05328.1]
GH43+CBM35
  V5E97_31605 [XBH02826.1]
GH50
  V5E97_31430 [XBH02795.1]
GH57
  V5E97_10735 [XBH06486.1]
  V5E97_20630 [XBH00763.1]
  V5E97_20620 [XBH00761.1]
GH77
  V5E97_31095 (MalQ) [XBH02735.1]
GH88
  V5E97_02135 [XBH04841.1]
GH104
  V5E97_13215 [XBH06958.1]
GH130
  V5E97_00765 [XBH04574.1]
  V5E97_27130 [XBH01987.1]
  V5E97_27135 [XBH01988.1]
GH140
  V5E97_22365 [XBH01094.1]
GH148
  V5E97_06205 [XBH05611.1]
GH165
  V5E97_03445 [XBH05088.1]
  V5E97_10945 [XBH06524.1]
  V5E97_07370 (fragment) [XBH05841.1]
GH171
  V5E97_31300 [XBH02769.1]
GH176
  V5E97_38145 [XBH04081.1]
GH177
  V5E97_26865 [XBH01939.1]
  V5E97_07975 [XBH05958.1]
  V5E97_22915 [XBH01200.1]
  V5E97_25925 [XBH01771.1]
  V5E97_32245 [XBH02945.1]
GH193
  V5E97_10765 [XBH06492.1]
GH195
  V5E97_07850 (fragment) [XBH05934.1]
GHnc
  V5E97_33005 (fragment) [XBH03090.1]
  V5E97_23360 [XBH01288.1]
  V5E97_27270 [XBH02015.1]
  V5E97_11785 [XBH06685.1]
  V5E97_23200 [XBH01256.1]
  V5E97_33000 (fragment) [XBH03089.1]
GT1
  V5E97_22400 [XBH01101.1]
  V5E97_10335 [XBH06412.1]
GT2
  V5E97_33370 [XBH03160.1]
  V5E97_11025 [XBH06540.1]
  V5E97_08155 [XBH05992.1]
  V5E97_14765 [XBH07252.1]
  V5E97_34955 [XBH03467.1]
  V5E97_33360 [XBH03159.1]
  V5E97_17140 [XBH07691.1]
  V5E97_37215 [XBH03899.1]
  V5E97_00430 [XBH04515.1]
  V5E97_37495 [XBH03954.1]
  V5E97_16220 [XBH07521.1]
  V5E97_08705 [XBH06099.1]
  V5E97_30865 [XBH08395.1]
  V5E97_13550 [XBH07020.1]
  V5E97_34935 [XBH03463.1]
  V5E97_34930 [XBH03462.1]
  V5E97_33425 [XBH03171.1]
  V5E97_25370 [XBH01666.1]
  V5E97_27910 [XBH02131.1]
  V5E97_25110 [XBH01616.1]
  V5E97_08940 [XBH06146.1]
  V5E97_14755 [XBH07250.1]
  V5E97_15325 [XBH07357.1]
  V5E97_15620 [XBH07413.1]
  V5E97_02870 [XBH04980.1]
  V5E97_34925 [XBH03461.1]
  V5E97_39945 [XBH04421.1]
  V5E97_05840 [XBH05539.1]
  V5E97_09160 [XBH06186.1]
  V5E97_33505 [XBH03187.1]
  V5E97_38075 [XBH04067.1]
  V5E97_13030 [XBH06921.1]
  V5E97_30875 [XBH02694.1]
  V5E97_20845 [XBH00805.1]
  V5E97_26685 [XBH01904.1]
  V5E97_34990 [XBH03474.1]
  V5E97_34280 [XBH03341.1]
  V5E97_02490 [XBH04905.1]
  V5E97_37210 [XBH03898.1]
  V5E97_34055 [XBH03296.1]
GT4
  V5E97_38140 [XBH04080.1]
  V5E97_15305 [XBH07353.1]
  V5E97_37840 [XBH04022.1]
  V5E97_33390 [XBH03164.1]
  V5E97_38120 [XBH04076.1]
  V5E97_21190 [XBH00872.1]
  V5E97_40025 [XBH08458.1]
  V5E97_36875 [XBH03831.1]
  V5E97_12345 (GlgA) [XBH06792.1]
  V5E97_34950 [XBH03466.1]
  V5E97_03870 [XBH05168.1]
  V5E97_33450 [XBH03176.1]
  V5E97_20795 [XBH00795.1]
  V5E97_20805 [XBH00797.1]
  V5E97_25350 [XBH01662.1]
  V5E97_40035 [XBH08460.1]
  V5E97_03865 [XBH05167.1]
  V5E97_33410 [XBH03168.1]
  V5E97_20800 [XBH00796.1]
  V5E97_37835 [XBH04021.1]
  V5E97_03060 [XBH05013.1]
  V5E97_30890 [XBH02697.1]
  V5E97_37845 [XBH04023.1]
  V5E97_40070 [XBH08467.1]
  V5E97_15300 [XBH07352.1]
  V5E97_07285 [XBH05824.1]
  V5E97_40030 [XBH08459.1]
  V5E97_29675 [XBH02472.1]
  V5E97_37825 [XBH04019.1]
  V5E97_27125 [XBH01986.1]
  V5E97_09115 [XBH06177.1]
  V5E97_15190 (fragment) [XBH07330.1]
  V5E97_16225 [XBH07522.1]
  V5E97_15315 [XBH07355.1]
  V5E97_14745 [XBH07248.1]
  V5E97_32425 [XBH02977.1]
  V5E97_33365 [XBH08406.1]
  V5E97_16205 [XBH07518.1]
  V5E97_09055 (fragment) [XBH06166.1]
  V5E97_32300 [XBH02955.1]
  V5E97_21195 [XBH00873.1]
  V5E97_34970 [XBH03470.1]
  V5E97_09010 [XBH06157.1]
  V5E97_40045 [XBH08462.1]
  V5E97_37830 [XBH04020.1]
  V5E97_28380 [XBH02224.1]
  V5E97_30360 [XBH02594.1]
  V5E97_21180 [XBH00870.1]
  V5E97_19745 [XBH08187.1]
  V5E97_33415 [XBH03169.1]
  V5E97_30215 [XBH02569.1]
  V5E97_40060 [XBH08465.1]
  V5E97_37465 [XBH03948.1]
GT4+GT4
  V5E97_34475 [XBH03379.1]
  V5E97_16215 [XBH07520.1]
GT9
  V5E97_37580 [XBH03970.1]
  V5E97_30240 (WaaF) [XBH02574.1]
  V5E97_30895 [XBH02698.1]
GT19
  V5E97_14235 (LpxB) [XBH07152.1]
GT21
  V5E97_13955 [XBH07097.1]
GT25
  V5E97_34980 [XBH03472.1]
GT26
  V5E97_34920 [XBH03460.1]
GT28
  V5E97_00770 [XBH04575.1]
GT30
  V5E97_13650 [XBH07039.1]
GT35
  V5E97_34725 [XBH08412.1]
  V5E97_38555 (GlgP) (fragment) [XBH04155.1]
GT41
  V5E97_20530 [XBH00743.1]
  V5E97_18700 [XBH07983.1]
GT84
  V5E97_39115 (fragment) [XBH04262.1]
GT84+GH189+GH94
  V5E97_39110 (fragment) [XBH08431.1]
GTnc
  V5E97_33380 (fragment) [XBH03162.1]
  V5E97_34960 (fragment) [XBH03468.1]
  V5E97_08995 [XBH06154.1]
  V5E97_30585 [XBH02639.1]
  V5E97_20835 [XBH00803.1]
  V5E97_32280 [XBH02951.1]
  V5E97_31060 [XBH02728.1]
PL10
  V5E97_04425 (fragment) [XBH05272.1]
  V5E97_22600 [XBH01139.1]
  V5E97_04470 (PelA) [XBH05281.1]
PLnc
  V5E97_22765 [XBH01171.1]
  V5E97_28145 [XBH02178.1]
CE9
  V5E97_13145 [XBH06944.1]
CE11
  V5E97_15950 (LpxC) [XBH07469.1]
CE12
  V5E97_31690 [XBH02843.1]
CE14
  V5E97_36200 (Bshb1) [XBH03709.1]
  V5E97_29500 [XBH02437.1]
CE15
  V5E97_23630 [XBH01338.1]
CE19
  V5E97_16530 [XBH07575.1]
CEnc
  V5E97_23040 [XBH01225.1]
  V5E97_03580 [XBH05112.1]
CBM2+CBM2+GH18
  V5E97_31495 (fragment) [XBH02807.1]
CBM2+CBM2+GH5
  V5E97_05745 [XBH08300.1]
CBM38
  V5E97_03385 [XBH05076.1]
  V5E97_05680 (fragment) [XBH05508.1]
CBM38+GH32
  V5E97_22625 [XBH01144.1]
CBM47
  V5E97_23095 [XBH01236.1]
  V5E97_23460 [XBH01307.1]
CBM48
  V5E97_24975 [XBH01591.1]
CBM48+GH13
  V5E97_30955 (GlgX) (fragment) [XBH02708.1]
  V5E97_31390 (TreZ) [XBH02787.1]
  V5E97_34710 (GlgX) [XBH08411.1]
CBM50
  V5E97_31925 [XBH02885.1]
CBM51
  V5E97_09390 [XBH06229.1]
  V5E97_37405 [XBH03936.1]
CBMnc
  V5E97_12170 [XBH06760.1]
  V5E97_04860 [XBH05352.1]
  V5E97_14950 [XBH07286.1]
  V5E97_29335 [XBH02405.1]